Quorum sensing - Halorubrum ruber
KEGG pathway hss02024
Organism: Halorubrum ruber (Prokaryotes > Archaea > Methanobacteriota > Halorubrum)
Genes are placed on KEGG's reference pathway by orthology. The organism may not use every step.
Class: Cellular Processes > Cellular community - prokaryotes

## Genes
trpE (J7656_10810): anthranilate synthase component I [K01657; EC 4.1.3.27]
J7656_13005: anthranilate synthase component I family protein [K01657; EC 4.1.3.27]
J7656_10815: aminodeoxychorismate/anthranilate synthase component II [K01658; EC 4.1.3.27]
J7656_13010: aminodeoxychorismate/anthranilate synthase component II [K01658; EC 4.1.3.27]
J7656_06665: ABC transporter substrate-binding protein [K01999]
J7656_04120: branched-chain amino acid ABC transporter permease [K01997]
J7656_06660: branched-chain amino acid ABC transporter permease [K01997]
J7656_06915: branched-chain amino acid ABC transporter permease [K01997]
J7656_10455: branched-chain amino acid ABC transporter permease [K01997]
J7656_04115: branched-chain amino acid ABC transporter permease [K01998]
J7656_06655: branched-chain amino acid ABC transporter permease [K01998]
J7656_06910: branched-chain amino acid ABC transporter permease [K01998]
J7656_10450: branched-chain amino acid ABC transporter permease [K01998]
J7656_04110: ABC transporter ATP-binding protein [K01995]
J7656_06650: ABC transporter ATP-binding protein [K01995]
J7656_06925: ABC transporter ATP-binding protein [K01995]
J7656_10445: ABC transporter ATP-binding protein [K01995]
J7656_04105: ABC transporter ATP-binding protein [K01996]
J7656_06645: ABC transporter ATP-binding protein [K01996]
J7656_06920: ABC transporter ATP-binding protein [K01996]
J7656_10440: ABC transporter ATP-binding protein [K01996]
J7656_01500: N-acyl homoserine lactonase family protein [K13075; EC 3.1.1.81]
J7656_08285: long-chain fatty acid--CoA ligase [K01897; EC 6.2.1.3]
J7656_00885: ABC transporter substrate-binding protein [K02035]
J7656_05740: ABC transporter substrate-binding protein [K02035]
J7656_12185: ABC transporter substrate-binding protein [K02035]
J7656_14035: peptide ABC transporter substrate-binding protein [K02035]
J7656_00890: ABC transporter permease [K02033]
J7656_12180: ABC transporter permease [K02033]
J7656_14030: ABC transporter permease [K02033]
J7656_00895: ABC transporter permease [K02034]
J7656_14025: ABC transporter permease [K02034]
J7656_00900: ABC transporter ATP-binding protein [K02031]
J7656_12170: ABC transporter ATP-binding protein [K02031]
J7656_14020: ABC transporter ATP-binding protein [K02031]
J7656_12165: ATP-binding cassette domain-containing protein [K02032]
J7656_14015: ATP-binding cassette domain-containing protein [K02032]
ftsY (J7656_08555): signal recognition particle-docking protein FtsY [K03110]
J7656_13175: signal recognition particle protein Srp54 [K03106; EC 3.6.5.4]
